Pathway: Carbapenem biosynthesis - Gryllotalpicola protaetiae
KEGG pathway gry00332
Organism: Gryllotalpicola protaetiae (Prokaryotes > Bacteria > Actinomycetota > Gryllotalpicola)
Genes are placed on KEGG's reference pathway by orthology. The organism may not use every step.
Only part of this genome's gene assignments is listed here.
Class: Metabolism > Biosynthesis of other secondary metabolites

[Reactions]
  L-Glutamate => L-Glutamyl 5-phosphate. ATP + L-Glutamate <=> ADP + L-Glutamyl 5-phosphate (R00239, EC 2.7.2.11). Catalysed by glutamate 5-kinase: proB (D7I44_17455).
